1,4-dihydroxy-2-naphthoate biosynthesis in Cryobacterium frigoriphilum

Class: Quinol/quinone metabolism. Proteins placed by automatic annotation (unreviewed entries).

Sub-pathway: 1,4-dihydroxy-2-naphthoate from chorismate
Step 2 of 7: 2-succinyl-5-enolpyruvyl-6-hydroxy-3-cyclohexene-1-carboxylic-acid synthase (EC 2.2.1.9). Genes: menD (E3T55_16995, A0A4R8ZUY0)
  isochorismate + 2-oxoglutarate + H(+) = 5-enolpyruvoyl-6-hydroxy-2-succinyl-cyclohex-3-ene-1-carboxylate + CO2 [RHEA:25593]
Step 4 of 7: o-succinylbenzoate synthase (EC 4.2.1.113). Genes: menC (E3T55_17040, A0A4R8ZUL6)
  (1R,6R)-6-hydroxy-2-succinyl-cyclohexa-2,4-diene-1-carboxylate = 2-succinylbenzoate + H2O [RHEA:10196]
Step 6 of 7: 1,4-dihydroxy-2-naphthoyl-CoA synthase (EC 4.1.3.36). Genes: menB (E3T55_16490, A0A4R8ZUW6)
  2-succinylbenzoyl-CoA + H(+) = 1,4-dihydroxy-2-naphthoyl-CoA + H2O [RHEA:26562]

Not placed at a step:
Other members. Genes: menC (E3T55_04060, A0A4R9AA22)
